Proline biosynthesis in Desulfonema limicola 5ac10

Genome GCF_017377355.1 (Thermodesulfobacteriota); 3 of 4 orthologous groups present.

- ProB, Glutamate 5-kinase (COG0263; EC 2.7.2.11): dnl_RS09880 (WP_207691565.1, 380 aa)
  L-glutamate + ATP = L-glutamyl 5-phosphate + ADP
- ProA, Gamma-glutamyl phosphate reductase (COG0014; EC 1.2.1.41): dnl_RS08805 (WP_207691361.1, 418 aa)
  L-glutamate 5-semialdehyde + phosphate + NADP(+) = L-glutamyl 5-phosphate + NADPH + H(+)
- ProC, Pyrroline-5-carboxylate reductase (COG0345; EC 1.5.1.2): dnl_RS06040 (WP_246514874.1, 287 aa)
  (1) L-proline + NAD(+) = (S)-1-pyrroline-5-carboxylate + NADH + 2 H(+). (2) L-proline + NADP(+) = (S)-1-pyrroline-5-carboxylate + NADPH + 2 H(+)
Not found in this genome: OCDMu (COG2423)
